A KEGG organism pathway
Organism: Dyadobacter endophyticus (Prokaryotes > Bacteria > Bacteroidota > Dyadobacter)
The steps and any description are KEGG's general ones. This genome's genes are matched to them by orthology.
Only part of this genome's gene assignments is listed here.

Reactions
* UDP-N-acetylmuramoyl-L-alanine => UDP-N-acetylmuramoyl-L-alanyl-D-glutamate. ATP + UDP-N-acetylmuramoyl-L-alanine + D-Glutamate <=> ADP + Orthophosphate + UDP-N-acetylmuramoyl-L-alanyl-D-glutamate (R02783, EC 6.3.2.9). Catalysed by UDP-N-acetylmuramoylalanine--D-glutamate ligase: murD (ACN9ML_20470).
* UDPMurNAc(oyl-L-Ala-D-gamma-Glu-L-Lys-D-Ala-D-Ala) + di-trans,poly-cis-Undecaprenyl phosphate => MurAc(oyl-L-Ala-D-gamma-Glu-L-Lys-D-Ala-D-Ala)-diphospho-undecaprenol. UDPMurNAc(oyl-L-Ala-D-gamma-Glu-L-Lys-D-Ala-D-Ala) + di-trans,poly-cis-Undecaprenyl phosphate <=> UMP + MurAc(oyl-L-Ala-D-gamma-Glu-L-Lys-D-Ala-D-Ala)-diphospho-undecaprenol (R05629, EC 2.7.8.13). Catalysed by phospho-N-acetylmuramoyl-pentapeptide-transferase: mraY (ACN9ML_20595).
* MurAc(oyl-L-Ala-D-gamma-Glu-L-Lys-D-Ala-D-Ala)-diphospho-undecaprenol => Undecaprenyl-diphospho-N-acetylmuramoyl-(N-acetylglucosamine)-L-alanyl-gamma-D-glutamyl-L-lysyl-D-alanyl-D-alanine. MurAc(oyl-L-Ala-D-gamma-Glu-L-Lys-D-Ala-D-Ala)-diphospho-undecaprenol + UDP-N-acetyl-alpha-D-glucosamine <=> Undecaprenyl-diphospho-N-acetylmuramoyl-(N-acetylglucosamine)-L-alanyl-gamma-D-glutamyl-L-lysyl-D-alanyl-D-alanine + UDP (R05662, EC 2.4.1.227). Catalysed by UDP-N-acetylglucosamine--N-acetylmuramyl-(pentapeptide) pyrophosphoryl-undecaprenol N-acetylglucosamine transferase: murG (ACN9ML_20460).
* UDP-N-acetylmuramoyl-L-alanyl-D-glutamyl-6-carboxy-L-lysyl-D-alanyl-D-alanine + di-trans,poly-cis-Undecaprenyl phosphate => Undecaprenyl-diphospho-N-acetylmuramoyl-L-alanyl-D-glutamyl-meso-2,6-diaminopimeloyl-D-alanyl-D-alanine. UDP-N-acetylmuramoyl-L-alanyl-D-glutamyl-6-carboxy-L-lysyl-D-alanyl-D-alanine + di-trans,poly-cis-Undecaprenyl phosphate <=> UMP + Undecaprenyl-diphospho-N-acetylmuramoyl-L-alanyl-D-glutamyl-meso-2,6-diaminopimeloyl-D-alanyl-D-alanine (R05630, EC 2.7.8.13). Catalysed by phospho-N-acetylmuramoyl-pentapeptide-transferase: mraY.
* Undecaprenyl-diphospho-N-acetylmuramoyl-L-alanyl-D-glutamyl-meso-2,6-diaminopimeloyl-D-alanyl-D-alanine => Undecaprenyl-diphospho-N-acetylmuramoyl-(N-acetylglucosamine)-L-alanyl-D-glutamyl-meso-2,6-diaminopimeloyl-D-alanyl-D-alanine. Undecaprenyl-diphospho-N-acetylmuramoyl-L-alanyl-D-glutamyl-meso-2,6-diaminopimeloyl-D-alanyl-D-alanine + UDP-N-acetyl-alpha-D-glucosamine <=> Undecaprenyl-diphospho-N-acetylmuramoyl-(N-acetylglucosamine)-L-alanyl-D-glutamyl-meso-2,6-diaminopimeloyl-D-alanyl-D-alanine + UDP (R05032, EC 2.4.1.227). Catalysed by UDP-N-acetylglucosamine--N-acetylmuramyl-(pentapeptide) pyrophosphoryl-undecaprenol N-acetylglucosamine transferase: murG.

Other genes on the map
* mtgA (ACN9ML_14370): peptidoglycan glycosyltransferase [K03814; EC 2.4.99.28]
* pbpC (ACN9ML_22510): penicillin-binding protein 1C [K05367; EC 2.4.99.28]
* rodA (ACN9ML_12280): peptidoglycan glycosyltransferase [K05837; EC 2.4.99.28]

This pathway is Peptidoglycan biosynthesis - Dyadobacter endophyticus.
KEGG pathway dend00550
Class: Metabolism > Glycan biosynthesis and metabolism

Peptidoglycan is a macromolecule made of long aminosugar strands cross-linked by short peptides. It forms the cell wall in bacteria surrounding the cytoplasmic membrane. The glycan strands are typically comprised of repeating N-acetylglucosamine (GlcNAc) and N-acetylmuramic acid (MurNAc) disaccharides. Each MurNAc is linked to a peptide of three to five amino acid residues. Disaccharide subunits are first assembled on the cytoplasmic side of the bacterial membrane on a polyisoprenoid anchor (lipid I and II). Polymerization of disaccharide subunits by transglycosylases and cross-linking of glycan strands by transpeptidases occur on the other side of the membrane. Bacterial cell wall biosynthesis inhibitors form a major class of antibiotics.
